A KEGG organism pathway
Organism: Oceanisphaera profunda (Prokaryotes > Bacteria > other Gammaproteobacteria > Oceanisphaera)
Projected from a reference pathway through KEGG orthologs, so not all of it need apply to this organism.

Reactions
UDP-alpha-D-galactose <=> UDP-glucose. UDP-glucose <=> UDP-alpha-D-galactose (R00291, EC 5.1.3.2). Catalysed by UDP-glucose 4-epimerase: CBP31_03320.
D-Tagatose 6-phosphate <=> D-Tagatose 1,6-bisphosphate. D-Tagatose 6-phosphate + ATP <=> D-Tagatose 1,6-bisphosphate + ADP (R03236, EC 2.7.1.11). Catalysed by 6-phosphofructokinase 1: CBP31_01065.
D-Tagatose 6-phosphate <=> D-Tagatose 1,6-bisphosphate. CTP + D-Tagatose 6-phosphate <=> CDP + D-Tagatose 1,6-bisphosphate (R03237, EC 2.7.1.11). Catalysed by 6-phosphofructokinase 1: CBP31_01065.
D-Tagatose 6-phosphate <=> D-Tagatose 1,6-bisphosphate. UTP + D-Tagatose 6-phosphate <=> UDP + D-Tagatose 1,6-bisphosphate (R03238, EC 2.7.1.11). Catalysed by 6-phosphofructokinase 1: CBP31_01065.
D-Tagatose 6-phosphate <=> D-Tagatose 1,6-bisphosphate. ITP + D-Tagatose 6-phosphate <=> IDP + D-Tagatose 1,6-bisphosphate (R03239, EC 2.7.1.11). Catalysed by 6-phosphofructokinase 1: CBP31_01065.
D-Glucose 1-phosphate <=> UDP-glucose. UTP + D-Glucose 1-phosphate <=> Diphosphate + UDP-glucose (R00289, EC 2.7.7.9). Catalysed by UTP--glucose-1-phosphate uridylyltransferase: CBP31_02525.
D-Glucose 1-phosphate <=> alpha-D-Glucose 6-phosphate (R00959, EC 5.4.2.2). Catalysed by phosphoglucomutase: CBP31_01755.

The pathway described above: Galactose metabolism - Oceanisphaera profunda
KEGG pathway opf00052
Class: Metabolism > Carbohydrate metabolism
